Organism: Brassica oleracea

Inferred computationally, by protein orthology, from the curated rice pathway; names of forms and residue numbers follow that pathway's proteins.

Steps (the source gives no order; links and order are inferred where one step's product is used by another):

Reaction 1: Activation of CDK-activating kinase
Inputs: Homologues of CAK + Homologues of CycH-1
Outputs: CAK:CycH-1
Location: nucleoplasm
Where:
  Homologues of CAK = any of LOC106310652, LOC106299323, LOC106298302, LOC106309730
  Homologues of CycH-1 = any of LOC106303199, LOC106315596, LOC106324772
  CAK:CycH-1 = complex of Homologues of CAK, Homologues of CycH-1
Next: step 3

Reaction 2: Formation of partially active CDKA:CycD complex
Inputs: Homologues of CDKA-1 + CycD
Outputs: CDKA:CycD
Location: nucleoplasm
Where:
  Homologues of CDKA-1 = any of LOC106311985, LOC106323229, LOC106330595
  CycD = any of Homologues of CycD2-1, Homologues of CycD3-2, Homologues of CycD4-1
  Homologues of CycD2-1 = any of LOC106324733, LOC106298230
  Homologues of CycD3-2 = any of LOC106304192, LOC106306035, LOC106307646, LOC106342277, LOC106302046, LOC106331284, LOC106306458
  Homologues of CycD4-1 = any of LOC106316458, LOC106319783, LOC106331902, LOC106313457, LOC106307724, LOC106337326
  CDKA:CycD = complex of Homologues of CDKA-1, CycD
Next: step 3, step 4

Reaction 3: Formation of active Phospho-CDKA:CycD complex
Inputs: CDKA:CycD + ATP
Outputs: Phospho-CDKA:CycD + ADP
Location: nucleoplasm
Catalyst: CAK:CycH-1, cyclin-dependent protein serine/threonine kinase activity (EC 2.7.11.22)
Where:
  Phospho-CDKA:CycD = complex of CycD, Homologues of Phospho-CDKA-1
  Homologues of Phospho-CDKA-1 = any of phospho-Bo8g077280 (LOC106311985), phospho-Bo1g078380 (LOC106323229), phospho-Bo3g111130 (LOC106330595)
  phospho-Bo8g077280 (LOC106311985): with phosphorylated residue
  phospho-Bo1g078380 (LOC106323229): with phosphorylated residue
  phospho-Bo3g111130 (LOC106330595): with phosphorylated residue

Reaction 4: Inactivation of CDKA:CycD complex by binding of CDK inhibitors
Inputs: Homologues of KRP4 + CDKA:CycD
Outputs: CDKA:CycD:KRP
Location: nucleoplasm
Where:
  Homologues of KRP4 = any of LOC106330370, LOC106304461, LOC106316438
  CDKA:CycD:KRP = complex of Homologues of KRP4, CDKA:CycD

Participating genes (28): LOC106298230, LOC106298302, LOC106299323, LOC106302046, LOC106303199, LOC106304192, LOC106304461, LOC106306035, LOC106306458, LOC106307646, LOC106307724, LOC106309730, LOC106310652, LOC106311985, LOC106313457, LOC106315596, LOC106316438, LOC106316458, LOC106319783, LOC106323229, LOC106324733, LOC106324772, LOC106330370, LOC106330595, LOC106331284, LOC106331902, LOC106337326, LOC106342277

Name of the pathway: G1 phase
Plant Reactome R-BOL-9640760

Part of: Mitosis